MapMan bin: Protein biosynthesis > ribosome biogenesis > rRNA biosynthesis > post-transcriptional rRNA modification > pseudouridylation
Species: Petunia axillaris
Database: MapMan bin assignment (PLAZA 5.0)
Identifier: 17.1.1.2.2
Parent bin: Protein biosynthesis > ribosome biogenesis > rRNA biosynthesis > post-transcriptional rRNA modification
Child terms with annotated genes: Protein biosynthesis > ribosome biogenesis > rRNA biosynthesis > post-transcriptional rRNA modification > pseudouridylation > H/ACA small nucleolar ribonucleoprotein (snoRNP) rRNA pseudouridylation complex (6); Protein biosynthesis > ribosome biogenesis > rRNA biosynthesis > post-transcriptional rRNA modification > pseudouridylation > rRNA pseudouridine synthase (RsuA) (1)

Protein biosynthesis > ribosome biogenesis > rRNA biosynthesis > post-transcriptional rRNA modification > pseudouridylation > H/ACA small nucleolar ribonucleoprotein (snoRNP) rRNA pseudouridylation complex (6):
Peaxi162Scf00003g04832, Peaxi162Scf00007g02845, Peaxi162Scf00036g00225, Peaxi162Scf00076g01048, Peaxi162Scf00485g00032, Peaxi162Scf00624g00036

Protein biosynthesis > ribosome biogenesis > rRNA biosynthesis > post-transcriptional rRNA modification > pseudouridylation > rRNA pseudouridine synthase (RsuA) (1):
Peaxi162Scf00145g01311
